# Flagellar assembly - Hydrocarboniclastica marina
KEGG pathway hmi02040
Organism: Hydrocarboniclastica marina (Prokaryotes > Bacteria > other Gammaproteobacteria > Hydrocarboniclastica)
Projected from a reference pathway through KEGG orthologs, so not all of it need apply to this organism.
Class: Cellular Processes > Cell motility

Genes:
- soil367_06925: flagellar hook-basal body complex protein FliE [K02408]
- soil367_06930: flagellar basal body M-ring protein FliF [K02409]
- soil367_06935: flagellar motor switch protein FliG [K02410]
- soil367_06940: flagellar assembly protein FliH [K02411]
- soil367_06945: flagellar protein export ATPase FliI [K02412; EC 7.4.2.8]
- fliJ (soil367_06950): flagellar export protein FliJ [K02413]
- soil367_06970: flagellar hook-length control protein FliK [K02414]
- soil367_06975: flagellar basal body protein FliL [K02415]
- soil367_16415: hypothetical protein [K02415]
- soil367_06980: flagellar motor switch protein FliM [K02416]
- fliN (soil367_06985): flagellar motor switch protein FliN [K02417]
- fliO (soil367_06990): flagellar biosynthetic protein FliO [K02418]
- fliP (soil367_06995): flagellar biosynthetic protein FliP [K02419]
- fliQ (soil367_07000): flagellar biosynthetic protein FliQ [K02420]
- soil367_07005: flagellar type III secretion system protein FliR [K02421]
- flhA (soil367_07015): flagellar biosynthesis protein FlhA [K02400]
- flhB (soil367_07010): flagellar biosynthesis protein FlhB [K02401]
- flgA (soil367_08290): flagella basal body P-ring formation protein FlgA [K02386]
- soil367_07935: flagellar basal body rod protein FlgB [K02387]
- flgC (soil367_07940): flagellar basal body rod protein FlgC [K02388]
- soil367_07945: flagellar hook assembly protein FlgD [K02389]
- soil367_07950: flagellar hook protein FlgE [K02390]
- soil367_07955: flagellar basal body rod protein FlgF [K02391]
- flgG (soil367_07960): flagellar basal-body rod protein FlgG [K02392]
- soil367_07965: flagellar basal body L-ring protein FlgH [K02393]
- soil367_07970: flagellar basal body P-ring protein FlgI [K02394]
- soil367_07975: peptidoglycan hydrolase FlgJ [K02395]
- flgK (soil367_07980): flagellar hook-associated protein FlgK [K02396]
- flgL (soil367_07985): flagellar hook-associated protein 3 [K02397]
- soil367_05985: OmpA family protein [K21218]
- soil367_06095: flagellin FliC [K02406]
- soil367_06100: flagellin FliC [K02406]
- soil367_06110: flagellar cap protein FliD [K02407]
- soil367_06115: flagella export chaperone FliS [K02422]
- soil367_10485: hypothetical protein [K02423]
- soil367_00150: flagellar motor protein PomA [K02556]
- soil367_05755: flagellar motor protein PomA [K02556]
- soil367_07055: flagellar motor protein [K02556]
- motA (soil367_12180): flagellar motor stator protein MotA [K02556]
- soil367_00155: type VI secretion system protein TssL [K02557]
- soil367_05750: type VI secretion system protein TssL [K02557]
- soil367_07060: flagellar motor protein MotD [K02557]
- soil367_12175: motility protein MotB [K02557]
- flgM (soil367_08285): flagellar biosynthesis anti-sigma factor FlgM [K02398]
- soil367_08280: flagellar protein FlgN [K02399]
- soil367_02495: RNA polymerase sigma factor RpoD [K03086]
- soil367_10480: sigma-54-dependent Fis family transcriptional regulator [K10941]
- soil367_18600: hypothetical protein [K02402]
- soil367_11865: RNA polymerase factor sigma-54 [K03092]
- soil367_10470: sigma-54-dependent Fis family transcriptional regulator [K10943]
- soil367_07030: RNA polymerase sigma factor FliA [K02405]
